Organism: Suhomyces tanzawaensis NRRL Y-17324. Proteins placed by automatic annotation (unreviewed entries).

Sub-pathway: (S)-dihydroorotate from bicarbonate
Step 2 of 3: aspartate carbamoyltransferase (EC 2.1.3.2); carbamoyl-phosphate synthase (glutamine-hydrolyzing) (EC 6.3.5.5); carbamoyl-phosphate synthase (ammonia) (EC 6.3.4.16); glutaminase (EC 3.5.1.2). Genes: CANTADRAFT_89122 (A0A1E4SNZ0)
  carbamoyl phosphate + L-aspartate = N-carbamoyl-L-aspartate + phosphate + H(+) [RHEA:20013]
  hydrogencarbonate + L-glutamine + 2 ATP + H2O = carbamoyl phosphate + L-glutamate + 2 ADP + phosphate + 2 H(+) [RHEA:18633]
  hydrogencarbonate + NH4(+) + 2 ATP = carbamoyl phosphate + 2 ADP + phosphate + 2 H(+) [RHEA:18029]
  L-glutamine + H2O = L-glutamate + NH4(+) [RHEA:15889]

Sub-pathway: orotate from (S)-dihydroorotate (quinone route)
Step 1 of 1: dihydroorotate dehydrogenase (quinone) (EC 1.3.5.2). Genes: CANTADRAFT_52396 (A0A1E4SI62)
  (S)-dihydroorotate + a quinone = orotate + a quinol [RHEA:30187]

Sub-pathway: UMP from orotate
Step 2 of 2: orotidine-5'-phosphate decarboxylase (EC 4.1.1.23). Genes: CANTADRAFT_27569 (A0A1E4SBF0)
  orotidine 5'-phosphate + H(+) = UMP + CO2 [RHEA:11596]

Not placed at a step:
Other members. Genes: CANTADRAFT_43300 (A0A1E4SRX3), CANTADRAFT_44145 (A0A1E4SS45)

Pathway: UMP biosynthesis via de novo pathway (pyrimidine metabolism) in Suhomyces tanzawaensis NRRL Y-17324.
